Carbohydrate-active enzymes of one genome, by CAZy family (locus or protein name [GenBank protein]).
Glycoside Hydrolases (GH) in 13 proteins; GlycosylTransferases (GT) in 21 proteins; Polysaccharide Lyases (PL) in 1 proteins; Carbohydrate Esterases (CE) in 2 proteins; Carbohydrate-Binding Modules (CBM) in 6 proteins

GH1 (2): FORC59_2014 [AVP11672.1]; FORC59_0220 [AVP09884.1]
GH13 (2): FORC59_1400 [AVP11059.1]; FORC59_0433 [AVP10094.1]
GH32 (1): FORC59_1868 [AVP11526.1]
GH73 (5): FORC59_2124 [AVP11781.1]; FORC59_2457 [AVP12113.1]; FORC59_0385 [AVP10048.1]; FORC59_1660 [AVP11318.1]; FORC59_0928 [AVP10588.1]
GH170 (1): FORC59_0150 [AVP09814.1]
GHnc (2): FORC59_2381 [AVP12037.1]; FORC59_1924 [AVP11582.1]
GT2 (5): FORC59_0672 [AVP10333.1]; FORC59_0607 [AVP10268.1]; FORC59_2479 [AVP12135.1]; FORC59_2375 [AVP12031.1]; FORC59_0212 [AVP09876.1]
GT4 (7): FORC59_2461 [AVP12117.1]; FORC59_0089 [AVP09753.1]; FORC59_0119 (fragment) [AVP09783.1]; FORC59_0523 [AVP10184.1]; FORC59_1352 (fragment) [AVP11011.1]; FORC59_0911 (fragment) [AVP10571.1]; FORC59_0524 [AVP10185.1]
GT8 (1): FORC59_2460 [AVP12116.1]
GT26 (1): FORC59_0603 [AVP10264.1]
GT28 (2): FORC59_1311 [AVP10971.1]; FORC59_0893 [AVP10553.1]
GT51 (3): FORC59_1344 [AVP11003.1]; FORC59_1616 [AVP11274.1]; FORC59_1757 [AVP11415.1]
GT119 (2): FORC59_0988 [AVP10648.1]; FORC59_1913 [AVP11571.1]
PL8 (1): FORC59_2028 [AVP11686.1]
CE4 (1): FORC59_2481 [AVP12137.1]
CE9 (1): FORC59_0669 [AVP10330.1]
CBM50 (4): FORC59_0722 [AVP10383.1]; FORC59_1374 [AVP11033.1]; FORC59_1127 [AVP10787.1]; FORC59_0069 [AVP09733.1]
CBM50+CBM50 (1): FORC59_0631 [AVP10292.1]
CBM50+CBM50+CBM50 (1): FORC59_0423 [AVP10085.1]

The entry described above is Staphylococcus aureus FORC59.